IMP biosynthesis via salvage pathway in Rhodocytophaga rosea

Class: Purine metabolism. Proteins placed by automatic annotation (unreviewed entries).

Sub-pathway: IMP from hypoxanthine
Step 1 of 1: hypoxanthine phosphoribosyltransferase (EC 2.4.2.8). Genes: hpt (GXP67_26870, A0A6C0GR82)
  GMP + diphosphate = guanine + 5-phospho-alpha-D-ribose 1-diphosphate [RHEA:25424]
  IMP + diphosphate = hypoxanthine + 5-phospho-alpha-D-ribose 1-diphosphate [RHEA:17973]
